A KEGG organism pathway
Organism: Kingella kingae (Prokaryotes > Bacteria > Betaproteobacteria > Kingella)
The steps and any description are KEGG's general ones. This genome's genes are matched to them by orthology.
Only part of this genome's gene assignments is listed here.

Genes
* icd (KKKWG1_0800): Isocitrate dehydrogenase [NADP] [K00031; EC 1.1.1.42]
* fadD (KKKWG1_1252): acyl-CoA synthetase (long-chain-fatty-acid--CoA ligase) [K01897; EC 6.2.1.3]
* sodA (KKKWG1_0583): superoxide dismutase, Mn [K04564; EC 1.15.1.1]

The pathway described above: Peroxisome - Kingella kingae
KEGG pathway kki04146
Class: Cellular Processes > Transport and catabolism

Peroxisomes are essential organelles that play a key role in redox signalling and lipid homeostasis. They contribute to many crucial metabolic processes such as fatty acid oxidation, biosynthesis of ether lipids and free radical detoxification. The biogenesis of peroxisomes starts with the early peroxins PEX3, PEX16 and PEX19 and proceeds via several steps. The import of membrane proteins into peroxisomes needs PEX19 for recognition, targeting and insertion via docking at PEX3. Matrix proteins in the cytosol are recognized by peroxisomal targeting signals (PTS) and transported to the docking complex at the peroxisomal membrane. Peroxisomes' deficiencies lead to severe and often fatal inherited peroxisomal disorders (PD). PDs are usually classified in two groups. The first group is disorders of peroxisome biogenesis which include Zellweger syndrome, and the second group is single peroxisomal enzyme deficiencies.
